Organism: Metapseudomonas resinovorans NBRC 106553. Proteins placed by automatic annotation (unreviewed entries).

Sub-pathway: AMP from IMP
Step 1 of 2: adenylosuccinate synthase (EC 6.3.4.4). Genes: purA (PCA10_51760, S6AWY1)
  IMP + L-aspartate + GTP = N(6)-(1,2-dicarboxyethyl)-AMP + GDP + phosphate + 2 H(+) [RHEA:15753]
Step 2 of 2: adenylosuccinate lyase (EC 4.3.2.2). Genes: purB (PCA10_25050, S6AEP6)
  N(6)-(1,2-dicarboxyethyl)-AMP = fumarate + AMP [RHEA:16853]
  (2S)-2-[5-amino-1-(5-phospho-beta-D-ribosyl)imidazole-4-carboxamido]succinate = 5-amino-1-(5-phospho-beta-D-ribosyl)imidazole-4-carboxamide + fumarate [RHEA:23920]

Pathway: AMP biosynthesis via de novo pathway (purine metabolism) in Metapseudomonas resinovorans NBRC 106553.
